Pathway: Limonene and pinene degradation - Falsihalocynthiibacter arcticus
KEGG pathway hat00903
Organism: Falsihalocynthiibacter arcticus (Prokaryotes > Bacteria > Alphaproteobacteria > Falsihalocynthiibacter)
The steps and any description are KEGG's general ones. This genome's genes are matched to them by orthology.
Only part of this genome's gene assignments is listed here.
Class: Metabolism > Metabolism of terpenoids and polyketides

Reactions
  Perillyl aldehyde => Perillic acid. Perillyl aldehyde + H2O + NAD+ <=> Perillic acid + NADH + H+ (R06366, EC 1.2.1.3). Catalysed by aldehyde dehydrogenase (NAD+): RC74_03325, RC74_09040.
